# Amino sugar and nucleotide sugar metabolism - Nakamurella multipartita
KEGG pathway nml00520
Organism: Nakamurella multipartita (Prokaryotes > Bacteria > Actinomycetota > Nakamurella)
Derived from the reference map by orthology, which does not show that the pathway is active here.
Class: Metabolism > Glycan biosynthesis and metabolism

UDP-MurNAc biosynthesis, Fru-6P => UDP-MurNAc (module M00995, complete in this genome)
(1) D-Fructose 6-phosphate => D-Glucosamine 6-phosphate. L-Glutamine + D-Fructose 6-phosphate <=> L-Glutamate + D-Glucosamine 6-phosphate (R00768, EC 2.6.1.16). Catalysed by glutamine---fructose-6-phosphate transaminase (isomerizing): Namu_1187.
(2) D-Glucosamine 6-phosphate <=> alpha-D-Glucosamine 1-phosphate. alpha-D-Glucosamine 1-phosphate <=> D-Glucosamine 6-phosphate (R02060, EC 5.4.2.10). Catalysed by phosphoglucosamine mutase: Namu_1178.
(3) alpha-D-Glucosamine 1-phosphate => N-Acetyl-alpha-D-glucosamine 1-phosphate. Acetyl-CoA + alpha-D-Glucosamine 1-phosphate <=> CoA + N-Acetyl-alpha-D-glucosamine 1-phosphate (R05332, EC 2.3.1.157). Catalysed by bifunctional UDP-N-acetylglucosamine pyrophosphorylase / glucosamine-1-phosphate N-acetyltransferase: Namu_4526.
(4) N-Acetyl-alpha-D-glucosamine 1-phosphate => UDP-N-acetyl-alpha-D-glucosamine. UTP + N-Acetyl-alpha-D-glucosamine 1-phosphate <=> Diphosphate + UDP-N-acetyl-alpha-D-glucosamine (R00416, EC 2.7.7.23). Catalysed by bifunctional UDP-N-acetylglucosamine pyrophosphorylase / glucosamine-1-phosphate N-acetyltransferase: Namu_4526.
(5) UDP-N-acetyl-alpha-D-glucosamine => UDP-N-acetyl-3-(1-carboxyvinyl)-D-glucosamine. Phosphoenolpyruvate + UDP-N-acetyl-alpha-D-glucosamine <=> UDP-N-acetyl-3-(1-carboxyvinyl)-D-glucosamine + Orthophosphate (R00660, EC 2.5.1.7). Catalysed by UDP-N-acetylglucosamine 1-carboxyvinyltransferase: Namu_2131.
(6) UDP-N-acetyl-3-(1-carboxyvinyl)-D-glucosamine => UDP-N-acetylmuramate. UDP-N-acetylmuramate + NAD+ <=> UDP-N-acetyl-3-(1-carboxyvinyl)-D-glucosamine + NADH + H+ (R03191, EC 1.3.1.98). Catalysed by UDP-N-acetylmuramate dehydrogenase: Namu_4937. Alternatively: UDP-N-acetylmuramate + NADP+ <=> UDP-N-acetyl-3-(1-carboxyvinyl)-D-glucosamine + NADPH + H+ (R03192, EC 1.3.1.98). Catalysed by UDP-N-acetylmuramate dehydrogenase: Namu_4937.

UDP-Glc biosynthesis, Glc => UDP-Glc (module M00549, complete in this genome)
(1) alpha-D-Glucose => alpha-D-Glucose 6-phosphate. ATP + alpha-D-Glucose <=> ADP + alpha-D-Glucose 6-phosphate (R01786, EC 2.7.1.2). Catalysed by glucokinase: Namu_0679; glucokinase: Namu_3230. Alternatively: Polyphosphate + alpha-D-Glucose <=> Polyphosphate + alpha-D-Glucose 6-phosphate (R02189, EC 2.7.1.63). Catalysed by polyphosphate glucokinase: Namu_3763.
(2) alpha-D-Glucose 6-phosphate <=> D-Glucose 1-phosphate. D-Glucose 1-phosphate <=> alpha-D-Glucose 6-phosphate (R00959, EC 5.4.2.2). Catalysed by phosphoglucomutase: Namu_5012.
(3) D-Glucose 1-phosphate <=> UDP-glucose. UTP + D-Glucose 1-phosphate <=> Diphosphate + UDP-glucose (R00289, EC 2.7.7.9). Catalysed by UTP--glucose-1-phosphate uridylyltransferase: Namu_1767, Namu_4019.

GDP-Man biosynthesis, Fru-6P => GDP-Man (module M01000, complete in this genome)
(1) D-Fructose 6-phosphate <=> D-Mannose 6-phosphate. D-Mannose 6-phosphate <=> D-Fructose 6-phosphate (R00772, EC 5.3.1.8). Catalysed by mannose-6-phosphate isomerase: Namu_2253, Namu_4165.
(2) D-Mannose 6-phosphate <=> D-Mannose 1-phosphate (R01818, EC 5.4.2.8). Catalysed by phosphomannomutase: Namu_1352, Namu_4168.
(3) D-Mannose 1-phosphate <=> GDP-mannose. GTP + D-Mannose 1-phosphate <=> Diphosphate + GDP-mannose (R00885, EC 2.7.7.13). Catalysed by mannose-1-phosphate guanylyltransferase: Namu_4179.

UDP-Galf biosynthesis, UDP-Glc => UDP-Galf (module M01004, complete in this genome)
(1) UDP-glucose <=> UDP-alpha-D-galactose (R00291, EC 5.1.3.2). Catalysed by UDP-glucose 4-epimerase: Namu_0914, Namu_1769, Namu_4189, Namu_4201, Namu_4862.
(2) UDP-alpha-D-galactose <=> UDP-alpha-D-galactofuranose (R00505, EC 5.4.99.9). Catalysed by UDP-galactopyranose mutase: Namu_4186.

Further reactions
UDP-glucose => UDP-glucuronate. UDP-glucose + H2O + 2 NAD+ <=> UDP-glucuronate + 2 NADH + 2 H+ (R00286, EC 1.1.1.22). Catalysed by UDPglucose 6-dehydrogenase: Namu_4461.
alpha-D-Galactose => alpha-D-Galactose 1-phosphate. ATP + alpha-D-Galactose <=> ADP + alpha-D-Galactose 1-phosphate (R01092, EC 2.7.1.6). Catalysed by galactokinase: Namu_1768.
D-Glucosamine 6-phosphate => D-Fructose 6-phosphate. D-Glucosamine 6-phosphate + H2O <=> D-Fructose 6-phosphate + Ammonia (R00765, EC 3.5.99.6). Catalysed by glucosamine-6-phosphate deaminase: Namu_0960.
Chitin => N-Acetyl-D-glucosamine. Chitin + H2O <=> N-Acetyl-D-glucosamine + Chitin (R01206, EC 3.2.1.14). Catalysed by chitinase: Namu_3209.
N-Acetyl-D-glucosamine 6-phosphate => D-Glucosamine 6-phosphate. N-Acetyl-D-glucosamine 6-phosphate + H2O <=> D-Glucosamine 6-phosphate + Acetate (R02059, EC 3.5.1.25). Catalysed by N-acetylglucosamine-6-phosphate deacetylase: Namu_0961.
N-Acetyl-D-glucosamine => N-Acetyl-D-glucosamine 6-phosphate. Protein N(pi)-phospho-L-histidine + N-Acetyl-D-glucosamine <=> Protein histidine + N-Acetyl-D-glucosamine 6-phosphate (R05199, EC 2.7.1.193). Catalysed by N-acetylglucosamine PTS system EIICBA or EIICB component: Namu_0958.
Chitin => Chitobiose. Chitin + H2O <=> Chitobiose + Chitin (R02334, EC 3.2.1.14). Catalysed by chitinase: Namu_3209.
Chitobiose => N-Acetyl-D-glucosamine. Chitobiose + H2O <=> 2 N-Acetyl-D-glucosamine (R00022, EC 3.2.1.52). Catalysed by beta-N-acetylhexosaminidase: Namu_2035.
alpha-D-Glucose 6-phosphate <=> beta-D-Fructose 6-phosphate (R02740, EC 5.3.1.9). Catalysed by glucose-6-phosphate isomerase: Namu_3177; glucose-6-phosphate isomerase, archaeal: Namu_1526.
alpha-D-Glucose 6-phosphate <=> D-Fructose 6-phosphate (R13199, EC 5.3.1.9). Catalysed by glucose-6-phosphate isomerase: Namu_3177; glucose-6-phosphate isomerase, archaeal: Namu_1526.
D-Glucose 1-phosphate <=> ADP-glucose. ATP + D-Glucose 1-phosphate <=> Diphosphate + ADP-glucose (R00948, EC 2.7.7.27). Catalysed by glucose-1-phosphate adenylyltransferase: Namu_2153, Namu_2327.
D-Glucose 1-phosphate <=> CDP-glucose. CTP + D-Glucose 1-phosphate <=> Diphosphate + CDP-glucose (R00956, EC 2.7.7.33). Catalysed by glucose-1-phosphate cytidylyltransferase: Namu_3187.
D-Glucose 1-phosphate => dTDP-glucose. dTTP + D-Glucose 1-phosphate <=> Diphosphate + dTDP-glucose (R02328, EC 2.7.7.24). Catalysed by glucose-1-phosphate thymidylyltransferase: Namu_4180.
UDP-L-arabinose <=> UDP-L-arabinofuranose (R09009, EC 5.4.99.9). Catalysed by UDP-galactopyranose mutase: Namu_4186.
D-Fructose => D-Fructose 6-phosphate. ATP + D-Fructose <=> ADP + D-Fructose 6-phosphate (R00760, EC 2.7.1.4). Catalysed by fructokinase: Namu_0223.
D-Glucose => alpha-D-Glucose 6-phosphate. Protein N(pi)-phospho-L-histidine + D-Glucose <=> Protein histidine + alpha-D-Glucose 6-phosphate (R02738, EC 2.7.1.199). Catalysed by glucose PTS system EIICB or EIICBA component: Namu_0308.

Modules complete in this genome
UDP-Glc biosynthesis, Glc => UDP-Glc (M00549)
UDP-GlcNAc biosynthesis, prokaryotes, Fru-6P => UDP-GlcNAc (M00909)
UDP-MurNAc biosynthesis, Fru-6P => UDP-MurNAc (M00995)
UDP-Galf biosynthesis, UDP-Glc => UDP-Galf (M01004)
GDP-Man biosynthesis, Fru-6P => GDP-Man (M01000)
